One subsystem of Path2Models BMID000000140639, a genome-scale metabolic model of Entamoeba dispar (strain ATCC PRA-260 / SAW760): 11 reactions and 6 genes.
The model assigns no subsystems; reactions are grouped by the KEGG pathway of their KEGG reaction, so a group may be only a fragment of its pathway. Arrows are two-way because the pipeline did not curate directions.

- H(+) + L-glutamine zwitterion + ADP + phosphate ⇌ NH4(+) + ATP + L-glutamate in the intracellular. L-Glutamate:ammonia ligase (ADP-forming) (EC 6.3.1.2), encoded by EDI_115920. KEGG R00253.
- H2O + NAD(+) + L-glutamate ⇌ H(+) + NADH(2-) + NH4(+) + 2-oxoglutarate in the intracellular. L-glutamate:NAD+ oxidoreductase (deaminating) (EC 1.4.1.2, 1.4.1.3, 1.4.1.4), encoded by EDI_116960 or EDI_198870. KEGG R00243.
- 2-oxoglutarate + 4-hydroxy-L-glutamate(1-) ⇌ L-glutamate + D-4-hydroxy-2-oxoglutarate in the intracellular. L-erythro-4-hydroxyglutamate:2-oxoglutarate aminotransferase (EC 2.6.1.1, 2.6.1.23), encoded by EDI_198870. KEGG R05052.
- 4-hydroxy-L-glutamate(1-) + oxaloacetate ⇌ D-4-hydroxy-2-oxoglutarate + D-aspartate(1-) in the intracellular. D-Aspartate:2-oxoglutarate aminotransferase (EC 2.6.1.21), encoded by EDI_198870. KEGG R05053.
- H2O + L-glutamine zwitterion ⇌ NH4(+) + L-glutamate in the intracellular. L-Glutamine amidohydrolase (EC 1.4.1.13, 1.4.7.1, 3.5.1.2, 3.5.1.38, 4.3.3.6, 6.3.5.4, 6.3.5.5), encoded by EDI_115920. KEGG R00256.
- H2O + NADP(+) + L-glutamate ⇌ H(+) + NH4(+) + 2-oxoglutarate + NADPH in the intracellular. L-Glutamate:NADP+ oxidoreductase (deaminating) (EC 1.4.1.13, 1.4.1.2, 1.4.1.3, 1.4.1.4), encoded by EDI_116960 or EDI_198870. KEGG R00248.
- H2O + 4-ammoniobutanal + NAD(+) ⇌ 2 H(+) + NADH(2-) + 4-aminobutanoate in the intracellular. 4-aminobutanal:NAD+ 1-oxidoreductase (EC 1.2.1.-, 1.2.1.19, 1.2.1.3), encoded by EDI_256950. KEGG R02549.
- H2O + 4-ammoniobutanal + NADP(+) ⇌ 2 H(+) + 4-aminobutanoate + NADPH in the intracellular. 4-Aminobutyraldehyde:NAD+ oxidoreductase (EC 1.2.1.3), encoded by EDI_256950. KEGG R01986.
- 2 H(+) + NADH(2-) + 4-acetamidobutanoate ⇌ 4-acetamidobutanal + H2O + NAD(+) in the intracellular. N4-Acetylaminobutanal:NAD+ oxidoreductase (EC 1.2.1.3), encoded by EDI_256950. KEGG R05050.
- H2O + L-argininium(1+) ⇌ L-ornithinium(1+) + urea in the intracellular. L-Arginine amidinohydrolase (EC 3.5.3.1), encoded by EDI_168450. KEGG R00551.
- H(+) + L-ornithinium(1+) ⇌ putrescine + CO(2) in the intracellular. L-ornithine carboxy-lyase (putrescine-forming) (EC 4.1.1.17), encoded by EDI_129800. KEGG R00670.

Genes: EDI_116960, EDI_198870, EDI_115920, EDI_168450, EDI_129800, EDI_256950

Subsystem: Arginine and proline metabolism